MapMan bin: Coenzyme metabolism > phylloquinone biosynthesis > isochorismate synthase (ICS)
Species: Quercus lobata
Database: MapMan bin assignment (PLAZA 5.0)
Identifier: 7.14.2
Parent bin: Coenzyme metabolism > phylloquinone biosynthesis

Genes assigned to this bin (1):
- QL10p015682
